NAD biosynthesis in Candidatus Thiodictyon syntrophicum Cad16T

Genome GCF_002813775.1 (Gammaproteobacteria); 6 of 9 orthologous groups present.

- NadB, Aspartate oxidase (COG0029; EC 1.4.3.16): THSYN_RS08360 (WP_100918725.1, 552 aa)
- NadA, Quinolinate synthase (COG0379; EC 2.5.1.72): THSYN_RS13720 (WP_100919646.1, 348 aa)
- NadC, Nicotinate-nucleotide pyrophosphorylase (COG0157; EC 2.4.2.19): THSYN_RS01935 (WP_100922259.1, 294 aa), THSYN_RS11480 (WP_100922387.1, 296 aa)
- NadD, Nicotinate mononucleotide adenylyltransferase (COG1057; EC 2.7.7.18): THSYN_RS03275 (WP_100917882.1, 209 aa)
- NadE, NAD+ synthase (COG0171; EC 6.3.1.5): THSYN_RS00875 (WP_100917466.1, 538 aa)
- PncC, Nicotinamide mononucleotide deamidase (COG1546; EC 3.5.1.42): THSYN_RS02735 (WP_100917791.1, 168 aa)
Not found in this genome: PncB (COG1488), NadR (COG1056), NadR3 (COG3172)
